AGORA2 Sulfolobus solfataricus P2: Phenylalanine metabolism
Organism: Sulfolobus solfataricus P2
13 reactions and 13 genes.

reaction | equation | compartment | EC | gene rule | PMID
DDPA: 3-deoxy-D-arabino-heptulosonate 7-phosphate synthetase | D-Erythrose 4-phosphate + H2O + Phosphoenolpyruvate -> 2-Dehydro-3-deoxy-D-arabino-heptonate 7-phosphate + phosphate | cytosol | 4.1.2.15 | unknown gene and g.637.peg.1033 and unknown gene | -
DHQS: 3-dehydroquinate synthase | 2-Dehydro-3-deoxy-D-arabino-heptonate 7-phosphate -> 3-Dehydroquinate + phosphate | cytosol | 4.2.3.4 | g.637.peg.1849 | -
DHQTi: 3-dehydroquinate dehydratase, irreversible | 3-Dehydroquinate -> 3-Dehydroshikimate + H2O | cytosol | 4.2.1.10 | g.637.peg.2379 | -
SHK3Dr: shikimate dehydrogenase | 3-Dehydroshikimate + H+ + NADPH <-> NADP+ + Shikimate | cytosol | 1.1.1.25 | g.637.peg.1275 | -
SHKK: shikimate kinase | ATP + Shikimate -> ADP + H+ + Shikimate 5-phosphate | cytosol | 2.7.1.71 | 273057.1.278_2.peg | -
PSCVT: 3-phosphoshikimate 1-carboxyvinyltransferase | Phosphoenolpyruvate + Shikimate 5-phosphate <-> 5-O-(1-Carboxyvinyl)-3-phosphoshikimate + phosphate | cytosol | 2.5.1.19 | 273057.1.peg.279 | -
CHORS: chorismate synthase | 5-O-(1-Carboxyvinyl)-3-phosphoshikimate -> chorismate + phosphate | cytosol | 4.2.3.5 | 273057.1.277.peg | -
CHORM: chorismate mutase | chorismate -> Prephenate | cytosol | 5.4.99.5 | 273057.1.273_10_24.peg | -
LARGNAT: L-arogenate:2-oxoglutarate aminotransferase | L-Arogenate + Oxaloacetate <-> L-aspartate + Prephenate | cytosol | 2.6.1.57 | 273057.1.1058_21.peg or 273057.1.537_20.peg or 273057.1.811_21.peg | -
PPNDH: prephenate dehydratase | H+ + Prephenate -> CO2 + H2O + keto-phenylpyruvate | cytosol | 4.2.1.51 | 273057.1.219_13.peg | -
PHETA1: Phenylalanine Transaminase | 2-Oxoglutarate + L-phenylalanine <-> L-glutamate + keto-phenylpyruvate | cytosol | 2.6.1.1, 2.6.1.42, 2.6.1.5, 2.6.1.57, 2.6.1.58, 2.6.1.9 | 273057.1.1058_21.peg or 273057.1.537_20.peg or 273057.1.811_21.peg | -
HKNDDH: 2-hydroxy-6-ketonona-2,4-dienedioic acid hydrolase | H2O + 2-Hydroxy-6-oxonona-2,4-diene-1,9-dioate -> H+ + 2-Oxopent-4-enoate + Succinate | cytosol | 3.7.1.- | g.637.peg.1157 | -
HKNTDH: 2-hydroxy-6-ketononotrienedioate hydrolase | H2O + 2-hydroxy-6-ketononatrienedioate -> Fumarate + H+ + 2-Oxopent-4-enoate | cytosol | 3.7.1.14 | g.637.peg.1157 | -